Oxidative phosphorylation in Paramagnetospirillum marisnigri

Class: Energy metabolism. Proteins placed by automatic annotation (unreviewed entries).

Member: cytochrome-c oxidase (EC 7.1.1.9). Genes: A6A04_19055 (A0A178MNQ5), A6A04_11035 (A0A178MWU2)
  4 Fe(II)-[cytochrome c] + O2 + 8 H(+)(in) = 4 Fe(III)-[cytochrome c] + 2 H2O + 4 H(+)(out) [RHEA:11436]
Other members. Genes: A6A04_11045 (A0A178MYU5)
